Translation factors in Thermodesulfatator indicus DSM 15286

Genome GCF_000217795.1 (Thermodesulfobacteriota); 11 of 21 orthologous groups present.

- TufA, Translation elongation factor EF-Tu, a GTPase (COG0050): THEIN_RS01425 (WP_013906911.1, 399 aa), THEIN_RS07440 (WP_013908065.1, 399 aa)
- Pth, Peptidyl-tRNA hydrolase (COG0193; EC 3.1.1.29): THEIN_RS07805 (WP_013908136.1, 189 aa)
- PrfA, Protein chain release factor RF1 (COG0216): THEIN_RS02775 (WP_013907178.1, 366 aa)
- Efp, Translation elongation factor P (EF-P)/translation initiation factor 5A (eIF-5A) (COG0231): THEIN_RS04100 (WP_013907436.1, 187 aa)
- Tsf, Translation elongation factor EF-Ts (COG0264): THEIN_RS10690 (WP_013908681.1, 199 aa)
- InfC, Translation initiation factor IF-3 (COG0290): THEIN_RS08125 (WP_013908195.1, 174 aa)
- InfA, Translation initiation factor IF-1 (COG0361): THEIN_RS07565 (WP_013908090.1, 79 aa)
- FusA, Translation elongation factor EF-G, a GTPase (COG0480): THEIN_RS07055 (WP_013907996.1, 682 aa), THEIN_RS07435 (WP_013908064.1, 695 aa), THEIN_RS07770 (WP_013908129.1, 687 aa)
- InfB, Translation initiation factor IF-2, a GTPase (COG0532): THEIN_RS01060 (WP_013906843.1, 914 aa)
- PrfB, Protein chain release factor PrfB (COG1186): THEIN_RS03500 (WP_013907319.1, 378 aa)
- SelB, Selenocysteine-specific translation elongation factor SelB (COG3276): THEIN_RS10775 (WP_013908698.1, 643 aa)
Not found in this genome: SUI1 (COG0023), SUI2 (COG1093), GCD2 (COG1184), eRF1 (COG1503), GCD7 (COG1601), TIF6 (COG1976), EFB1 (COG2092), PrfC (COG4108), TEF1 (COG5256), GCD11 (COG5257)
